MapMan bin: Phytohormone action > signalling peptides > CRP (cysteine-rich-peptide) category > STIG1-peptide activity > STIG1/GRI-precursor polypeptide
Species: Manihot esculenta
Database: MapMan bin assignment (MapMan store resource 540)
Identifier: 11.10.2.2.1
Parent bin: Phytohormone action > signalling peptides > CRP (cysteine-rich-peptide) category > STIG1-peptide activity

Genes assigned to this bin (12):
- LOC110612435 (stigma-specific STIG1-like protein 1)
- LOC110603188 (stigma-specific STIG1-like protein 1)
- LOC110603187 (stigma-specific STIG1-like protein 1)
- LOC110611637 (stigma-specific STIG1-like protein 1)
- LOC110600986 (stigma-specific STIG1-like protein 3)
- LOC110602696 (protein GRIM REAPER)
- LOC110610290 (stigma-specific STIG1-like protein 1)
- manes.03g132800
- LOC110600760 (stigma-specific STIG1-like protein 1)
- LOC110603189 (stigma-specific STIG1-like protein 1)
- LOC110601574 (stigma-specific STIG1-like protein 3)
- LOC110601573 (stigma-specific STIG1-like protein 4)
